RNA polymerase in Marinimicrobium C6131

Genome GCF_026153455.1 (Gammaproteobacteria); 8 of 16 orthologous groups present.

- RpoA, DNA-directed RNA polymerase, alpha subunit/40 kD subunit (COG0202): OOT55_RS00910 (WP_123639555.1, 329 aa)
- RpoB, DNA-directed RNA polymerase, beta subunit/140 kD subunit (COG0085): OOT55_RS00750 (WP_265367282.1, 1361 aa)
- RpoC, DNA-directed RNA polymerase, beta' subunit/160 kD subunit (COG0086): OOT55_RS00755 (WP_265367283.1, 1407 aa)
- RpoD, DNA-directed RNA polymerase, sigma subunit (sigma70/sigma32) (COG0568): OOT55_RS06770 (WP_265368355.1, 335 aa), OOT55_RS09525 (WP_265365648.1, 624 aa), OOT55_RS12710 (WP_265366237.1, 285 aa)
- RpoE, DNA-directed RNA polymerase specialized sigma subunit, sigma24 family (COG1595): OOT55_RS01010 (WP_265367314.1, 185 aa), OOT55_RS06855 (WP_265368368.1, 163 aa), OOT55_RS07440 (WP_024460621.1, 196 aa), OOT55_RS09945 (WP_265365724.1, 193 aa), OOT55_RS12055 (WP_265366118.1, 191 aa), OOT55_RS15140 (WP_265366680.1, 186 aa), OOT55_RS16010 (WP_265366841.1, 178 aa), OOT55_RS16895 (WP_265367010.1, 170 aa)
- RpoN, DNA-directed RNA polymerase specialized sigma subunit, sigma54 homolog (COG1508): OOT55_RS01840 (WP_265367464.1, 504 aa)
- RpoZ, DNA-directed RNA polymerase, subunit K/omega (COG1758): OOT55_RS13260 (WP_265366330.1, 91 aa)
- FliA, DNA-directed RNA polymerase specialized sigma subunit (COG1191): OOT55_RS04090 (WP_265367873.1, 248 aa)
Not found in this genome: RpoE (COG3343), RpoEps (COG5503), RpoF (COG1460), RPB5 (COG2012), RPB7 (COG1095), RPB9 (COG1594), RPB11 (COG1761), RPC10 (COG1996)
